Pathway: beta-Lactam resistance - Diaphorobacter ruginosibacter
KEGG pathway drg01501
Organism: Diaphorobacter ruginosibacter (Prokaryotes > Bacteria > Betaproteobacteria > Diaphorobacter)
The steps and any description are KEGG's general ones. This genome's genes are matched to them by orthology.
Only part of this genome's gene assignments is listed here.
Class: Human Diseases > Drug resistance: antimicrobial

Interactions and regulation (reference wiring, genes placed by orthology):
  bla inhibits beta-Lactam antibiotics.
  beta-Lactam antibiotics inhibits mrdA and H9K76_01045 [acrB].

Genes:
  nagZ (H9K76_17420): beta-N-acetylhexosaminidase [K01207; EC 3.2.1.52]
  mrdA (H9K76_00610): penicillin-binding protein 2 [K05515; EC 3.4.16.4]
  bla (H9K76_09190): beta-lactamase class A [K17836; EC 3.5.2.6]
  bla (H9K76_18165): beta-lactamase class A [K17836; EC 3.5.2.6]
  H9K76_01045: efflux RND transporter permease subunit [K18138]
  H9K76_21970: RNA ligase RtcB family protein [K18148]
